Selenocompound metabolism in Pseudomonas faucium
Subsystem of 2740518.4 (emmamglass/ProbioticsAndWomensHealth), a genome-scale metabolic model of Pseudomonas faucium. It holds 8 reactions and 31 genes.
The model file names no subsystems; reactions are grouped by the subsystem or pathway that their identifiers have in BiGG, VMH, KEGG or MetaCyc, so a group may be only a fragment of its pathway.
The model names genes by KEGG entries, such as pfw:PF1751_v1c37310. These are probably homologs, not this organism's own genes.

- Selenohomocysteine + 5-Methyltetrahydropteroyltri-L-glutamate ⇌ Selenomethionine + Tetrahydropteroyltri-L-glutamate in the cytosol. 5-methyltetrahydropteroyltri-L-glutamate:L-selenohomocysteine Se-methyltransferase (EC 2.1.1.13, 2.1.1.14), encoded by pfw:PF1751_v1c37310 or ppw:PputW619_1888 or gry:D7I44_01340 or ppw:PputW619_0802 or daa:AKL17_2636.
- Selenomethionine + H2O ⇌ Methaneselenol + NH3 + 2-Oxobutyrate in the cytosol. Selenomethionine methanethiol-lyase (deaminating) (EC 4.4.1.1, 4.4.1.11), encoded by ppt:PPS_4385 or psv:PVLB_18455 or cbi:CLJ_B0032.
- Methylselenic acid + 2 NADPH + 3 H+ ⇌ Methaneselenol + 2 H2O + 2 NADP in the cytosol. methaneselenol:NADP+ oxidoreductase (EC 1.8.1.9), encoded by mhib:MHIB_16910 or ipo:Ilyop_2474 or git:C6V83_10585 or acti:UA75_19430 or dov:DSCO28_35920 or fae:FAES_1152.
- H2O + Se-Methylselenocysteine ⇌ NH3 + Pyruvate + Methaneselenol in the cytosol. Se-methyl-L-selenocysteine methaneselenol-lyase (deaminating; pyruvate-forming) (EC 4.4.1.16), encoded by psv:PVLB_18455.
- Selenate + ATP ⇌ PPi + Adenylylselenate in the cytosol. ATP:selenate adenylyltransferase (EC 2.7.7.4), encoded by ecog:FIV45_00455 or bbt:BBta_6984 or nio:NITINOP_1277 or nja:NSJP_1464 or pmob:HG718_01310 or acry:AC20117_02190 or cdq:BOQ54_18705 or pen:PSEEN4517 or sgy:Sgly_0507 or actp:B6G06_02445 or ppw:PputW619_0910 or mno:Mnod_1799 or maqu:Maq22A_c18930.
- Selenite + 3 NADPH + 4 H+ ⇌ 3 H2O + 3 NADP + Selenide in the cytosol. Hydrogen selenide:NADP+ oxidoreductase (EC 1.8.1.-, 1.8.1.9), encoded by mhib:MHIB_16910 or ipo:Ilyop_2474 or git:C6V83_10585 or acti:UA75_19430 or dov:DSCO28_35920 or fae:FAES_1152.
- H2O + ATP + Selenide ⇌ Selenophosphate + Phosphate + AMP + H+ in the cytosol. Selenide,Water Dikinase (EC 2.7.9.3), encoded by tni:TVNIR_2414 or ppud:DW66_0844 or ypac:CEW88_04030.
- L-Seryl-tRNA(Sec) + Selenophosphate ⇌ L-Selenocysteinyl-tRNA(Sec) + Phosphate + 2 H+ in the cytosol. Selenocysteine synthase (EC 2.9.1.1), encoded by ppuh:B479_02955.